S-adenosyl-L-methionine biosynthesis in Aspergillus sclerotiicarbonarius CBS 121057

Class: Amino-acid biosynthesis. Proteins placed by automatic annotation (unreviewed entries).

Sub-pathway: S-adenosyl-L-methionine from L-methionine
Step 1 of 1: methionine adenosyltransferase (EC 2.5.1.6). Genes: BO78DRAFT_356761 (A0A319ES38)
  L-methionine + ATP + H2O = S-adenosyl-L-methionine + phosphate + diphosphate [RHEA:21080]

Not placed at a step:
Other members. Genes: BO78DRAFT_369829 (A0A319E803)
